Taurine and hypotaurine metabolism - Pseudorhodoplanes sinuspersici
KEGG pathway psin00430
Organism: Pseudorhodoplanes sinuspersici (Prokaryotes > Bacteria > Alphaproteobacteria > Pseudorhodoplanes)
The steps and any description are KEGG's general ones. This genome's genes are matched to them by orthology.
Class: Metabolism > Metabolism of other amino acids

[Phosphate acetyltransferase-acetate kinase pathway, acetyl-CoA => acetate (module M00579, complete in this genome)]
(1) Acetyl-CoA <=> Acetyl phosphate. Acetyl-CoA + Orthophosphate <=> CoA + Acetyl phosphate (R00230, EC 2.3.1.8). Catalysed by phosphate acetyltransferase: CAK95_16755.
(2) Acetyl phosphate <=> Acetate. ATP + Acetate <=> ADP + Acetyl phosphate (R00315, EC 2.7.2.1). Catalysed by acetate kinase: CAK95_16750.

[Further reactions]
  Sulfoacetaldehyde => Acetyl phosphate + Sulfite. Sulfoacetaldehyde + Orthophosphate <=> Acetyl phosphate + Sulfite (R05651, EC 2.3.3.15). Catalysed by sulfoacetaldehyde acetyltransferase: CAK95_09365.
  Sulfoacetyl-CoA => Sulfoacetaldehyde. Sulfoacetaldehyde + CoA + NADP+ <=> Sulfoacetyl-CoA + NADPH + H+ (R09557, EC 1.2.1.81). Catalysed by sulfoacetaldehyde dehydrogenase: CAK95_09385.
  L-Glutamate => 2-Oxoglutarate. L-Glutamate + NAD+ + H2O <=> 2-Oxoglutarate + Ammonia + NADH + H+ (R00243, EC 1.4.1.2). Catalysed by glutamate dehydrogenase: CAK95_08475.
  Taurine => 5-L-Glutamyl-taurine. (5-L-Glutamyl)-peptide + Taurine <=> Peptide + 5-L-Glutamyl-taurine (R01687, EC 2.3.2.2). Catalysed by gamma-glutamyltranspeptidase / glutathione hydrolase: CAK95_04940, CAK95_08485, CAK95_10305, CAK95_12470.

[Modules complete in this genome]
  Phosphate acetyltransferase-acetate kinase pathway, acetyl-CoA => acetate (M00579)
